EMBL GEMs Pseudophaeobacter leonis 306, a genome-scale metabolic model of Pseudophaeobacter leonis 306: subsystems with one or two reactions
The model file names no subsystems; reactions are grouped by the subsystem or pathway that their identifiers have in BiGG, VMH, KEGG or MetaCyc, so a group may be only a fragment of its pathway.

1. D Glycerate 2 phosphate transport inout via proton symport
   H+ [extracellular space] + D-Glycerate 2-phosphate [extracellular space] <=> D-Glycerate 2-phosphate [cytosol] + H+ [cytosol]
Subsystem: 2PG transport

1. 3-oxoadipyl-CoA thiolase, EC 2.3.1.174
   CoA + 3-Oxoadipyl-CoA => Acetyl-CoA + Succinyl-CoA  (cytosol)
   Genes: WP_083096087.1 or WP_083096199.1
Subsystem: Benzoate degradation

1. 3 Phospho D glycerate transport inout via proton symport
   H+ [extracellular space] + 3-Phospho-D-glycerate [extracellular space] <=> 3-Phospho-D-glycerate [cytosol] + H+ [cytosol]
Subsystem: 3PG transport

1. Phosphoacetylglucosamine mutase, EC 5.4.2.3
   N-Acetyl-D-glucosamine 6-phosphate <=> N-Acetyl-D-glucosamine 1-phosphate  (cytosol)
Subsystem: Aminosugars metabolism

1. 4 amino 5 hydroxymethyl 2 methylpyrimidine synthetase
   5-amino-1-(5-phospho-D-ribosyl)imidazole + H2O => 4-Amino-5-hydroxymethyl-2-methylpyrimidine + Glycolaldehyde + 0.5 O2 + Phosphate  (cytosol)
   Genes: WP_083100158.1
Subsystem: Coenzymes and prosthetic groups

1. L-alanine dehydrogenase, EC 1.4.1.1
   L-Alanine + H2O + NAD+ => H+ + NADH + Ammonium + Pyruvate  (cytosol)
   Genes: WP_083098564.1
2. Ornithine transacetylase, EC 2.3.1.35
   N2-Acetyl-L-ornithine + L-Glutamate <=> N-Acetyl-L-glutamate + Ornithine  (cytosol)
   Genes: WP_083099108.1
Subsystem: Amino Acid Metabolism

1. D-alanine transaminase, EC 2.6.1.21
   2-Oxoglutarate + D-Alanine <=> D-Glutamate + Pyruvate  (cytosol)
   Genes: WP_083098531.1
Subsystem: Stickland Reaction

1. Alcohol dehydrogenase  glycerol  NADP, EC 1.1.1.72
   D-Glyceraldehyde + H+ + NADPH => Glycerol + NADP+  (cytosol)
   Genes: WP_083099877.1
2. D-Glyceraldehyde dehydrogenase, EC 1.2.1.3
   D-Glyceraldehyde + H2O + NAD+ => (R)-Glycerate + 2 H+ + NADH  (cytosol)
   Genes: WP_083097102.1
Subsystem: Glycerolipid metabolism

1. Peroxidase (multiple substrates), EC 1.11.1.7
   Hydrogen peroxide + Methanol => Formaldehyde + 2 H2O  (cytosol)
   Genes: WP_083100018.1
2. Aldehyde dehydrogenase  formaldehyde  NAD, EC 1.2.1.46
   Formaldehyde + H2O + NAD+ => Formate + 2 H+ + NADH  (cytosol)
   Genes: WP_083097102.1 or WP_083099220.1
Subsystem: Redox Metabolism

1. Anthranilate synthase 2, EC 4.1.3.27
   Chorismate + Ammonium => Anthranilate + H+ + H2O + Pyruvate  (cytosol)
Subsystem: Phenylalanine, tyrosine and tryptophan biosynthesis

1. B alanine pyruvate aminotransferase, EC 2.6.1.18
   Beta-Alanine + Pyruvate <=> L-Alanine + Malonate semialdehyde  (cytosol)
Subsystem: beta-Alanine metabolism

1. Betaine-aldehyde dehydrogenase, EC 1.2.1.8
   Betaine aldehyde + H2O + NADP+ => Glycine betaine + 2 H+ + NADPH  (cytosol)
   Genes: WP_083097102.1 or WP_083098822.1
2. CHOLINE-SULFATASE-RXN, EC 3.1.6.6
   H2O + Choline sulfate => Choline + H+ + Sulfate  (cytosol)
   Genes: WP_083098825.1
Subsystem: Alternate Carbon and Nitrogen source, Amines and Polyamines Metabolism

1. R R  butanediol dehydrogenase, EC 1.1.1.4
   NAD+ + R R 2 3 Butanediol <=> H+ + NADH + R Acetoin  (cytosol)
   Genes: WP_083096322.1
2. HCO3 equilibration reaction, EC 4.2.1.1
   CO2 + H2O <=> H+ + Bicarbonate  (cytosol)
   Genes: WP_083099422.1 (can also be spontaneous)
Subsystem: Butanoate metabolism

1. Catechol 2 3 dioxygenase, EC 1.13.11.2
   O2 + Catechol => 2-Hydroxymuconate semialdehyde  (cytosol)
   Genes: WP_083100379.1
2. 2 hydroxymuconic semi aldehyde, EC 3.7.1.9
   H2O + 2-Hydroxymuconate semialdehyde => Formate + 2 H+ + 2-Oxopent-4-enoate  (cytosol)
   Genes: WP_083100194.1
Subsystem: Aromatic Compounds Degradation, Toluene Pathway

1. CDAPPA HP, EC 3.6.1.26
   H2O + CDP-Diacylglycerol Hp specific => CMP + 2 H+ + Phosphatidic acid Hp specific  (cytosol)
2. DASYN HP, EC 2.7.7.41
   CTP + H+ + Phosphatidic acid Hp specific <=> Diphosphate + CDP-Diacylglycerol Hp specific  (cytosol)
   Genes: WP_083100231.1
Subsystem: Glycerolipid Synthesis

1. Choline dehydrogenase  FAD dependent, EC 1.1.99.1
   Choline + FAD => Betaine aldehyde + FADH2  (cytosol)
   Genes: WP_083096294.1
Subsystem: Other function

1. Chorismate transport inout via proton symport
   H+ [extracellular space] + Chorismate [extracellular space] <=> Chorismate [cytosol] + H+ [cytosol]
2. D sorbitol transport in via proton symport
   H+ [extracellular space] + D-Sorbitol [extracellular space] => H+ [cytosol] + D-Sorbitol [cytosol]
Subsystem: Secondary transporters

1. Deoxyadenosine kinase, EC 2.7.1.76
   ATP + Deoxyadenosine => ADP + DAMP + H+  (cytosol)
2. Gnnuc, EC 3.2.2.8
   Guanosine + H2O => Guanine + D-Ribose  (cytosol)
   Genes: WP_083101216.1
Subsystem: Purine metabolism

1. 6,7-dihydropteridine reductase, EC 1.5.1.34
   H+ + NADH + 6,7-Dihydrobiopterin => NAD+ + Tetrahydrobiopterin  (cytosol)
   Genes: WP_083095927.1
Subsystem: Tetrahydrobiopterin

1. Ferredoxin---NADP+ reductase, EC 1.18.1.2
   H+ + NADP+ + 2 Reduced ferredoxin <=> NADPH + 2 Oxidized ferredoxin  (cytosol)
Subsystem: Photosynthesis

1. Glycerol-3-phosphate dehydrogenase (FAD), EC 1.1.99.5
   FAD + Glycerol 3-phosphate => Dihydroxyacetone phosphate + FADH2  (cytosol)
   Genes: WP_083099606.1
Subsystem: Central Metabolism

1. Glycine cleavage complex, EC 2.1.2.10
   5,6,7,8-Tetrahydrofolate + S Aminomethyldihydrolipoylprotein => 5,10-Methylenetetrahydrofolate + Ammonium + Dihydrolipolprotein  (cytosol)
   Genes: WP_083100288.1
Subsystem: One carbon pool by folate

1. Beta-glucuronidase (tryptophanyl)
   H2O + Tryptophanyl-beta-D-glucuronide => D-Glucuronate + H+ + L-Tryptophan  (cytosol)
2. Glucuronosyltransferase (tryptophanyl)
   L-Tryptophan + UDP-D-glucuronate <=> UDP + Tryptophanyl-beta-D-glucuronide  (cytosol)
Subsystem: Galactose metabolism

1. Glutamine synthetase, EC 6.3.1.2
   ATP + L-Glutamate + Ammonium => ADP + L-Glutamine + H+ + Phosphate  (cytosol)
   Genes: WP_083096208.1 or WP_083097227.1 or WP_083097679.1
Subsystem: Glutamate metabolism

1. Glucan hydrolysis by beta-1,4- and beta-1,3 glucosidase
   5 H2O + Beta-1,3/1,4-glucan (Barley, n=6, Glc beta1->3,4 Glc) => 6 D-Glucose  (cytosol)
Subsystem: Glucan Metabolism

1. Glycine oxidase, EC 1.4.3.19, 1.4.3.3
   Glycine + H2O + O2 => Glyoxylate + Hydrogen peroxide + Ammonium  (cytosol)
   Genes: WP_083096369.1
2. Glyoxylate oxidase
   Glyoxylate + H2O + NAD+ => 2 H+ + NADH + Oxalate  (cytosol)
   Genes: WP_083097102.1
Subsystem: Glyoxylate and dicarboxylate metabolism

1. Glycolate dehydrogenase (NAD), EC 1.1.1.79
   Glyoxylate + H+ + NADH => Glycolate + NAD+  (cytosol)
   Genes: WP_083096388.1
2. Glycolate dehydrogenase (NADP), EC 1.1.1.79
   Glyoxylate + H+ + NADPH => Glycolate + NADP+  (cytosol)
   Genes: WP_083096388.1
Subsystem: Glyoxylate Metabolism

1. Hydroxymethylglutaryl-CoA lyase, EC 4.1.3.4
   Hydroxymethylglutaryl CoA => Acetoacetate + Acetyl-CoA  (cytosol)
   Genes: WP_083099090.1
Subsystem: Terpenoid backbone biosynthesis

1. B-ketoacyl synthetase (palmitate, n-C16:0), EC 2.3.1.85
   Acetyl-CoA + 20 H+ + 7 Malonyl-CoA + 14 NADPH => 7 CO2 + 8 CoA + 6 H2O + Hexadecanoate (n-C16:0) + 14 NADP+  (cytosol)
   Genes: WP_083098227.1 and WP_083098621.1
Subsystem: Fatty acid elongation

1. Potassium transport out via proton antiport
   Potassium [cytosol] + H+ [extracellular space] => H+ [cytosol] + Potassium [extracellular space]
   Genes: WP_083098318.1 or WP_083098320.1 or WP_083098323.1 or WP_083098325.1 or WP_083098436.1
Subsystem: Channel-type facilitator

1. Lactate dehydrogenase
   Menaquinol 8 + 2 Pyruvate + Dihydrolipoyl carrier protein LarG <=> 2 D-Lactate + Menaquinone 8 + Lipoyl carrier protein LarG  (cytosol)
Subsystem: Anaplerotic Pathway

1. LDH D1
   D-Lactate + Menaquinone 6 => Pyruvate + Menaquinol 6  (cytosol)
   Genes: WP_083101154.1
Subsystem: Respiratory chain

1. MALMDA, EC 3.5.1.107
   H2O + Maleamate => H+ + Maleate + Ammonia  (cytosol)
Subsystem: Nicotinic acid pathway

1. Myo Inositol 1 phosphate synthase, EC 5.5.1.4
   D-Glucose 6-phosphate => 1D-myo-Inositol 1-phosphate  (cytosol)
Subsystem: Inositol phosphate metabolism

1. Methylmalonate-semialdehyde dehydrogenase (propanol), EC 1.2.1.87
   CoA + NAD+ + Propanal <=> H+ + NADH + Propanoyl-CoA  (cytosol)
   Genes: WP_083098802.1
Subsystem: 1 2 Propanediol Catabolism

1. Methylmalonate-semialdehyde dehydrogenase (malonic semialdehyde), EC 1.2.1.27
   CoA + Malonate semialdehyde + NAD+ => Acetyl-CoA + CO2 + NADH  (cytosol)
   Genes: WP_083098802.1
Subsystem: Inositol Metabolism

1. Ammomnium proton dissociation
   H+ + Ammonia <=> Ammonium  (cytosol)
   Genes: none (spontaneous)
Subsystem: Other

1. Nucleoside-triphosphatase (ATP), EC 3.6.4.9
   ATP + H2O => ADP + H+ + Phosphate  (cytosol)
   Genes: WP_083095671.1 or WP_083100345.1 or WP_083101383.1
2. ATP maintenance requirement, EC 3.6.1.15, 3.6.1.3, 3.6.1.5
   ATP + H2O => ADP + H+ + Phosphate  (cytosol)
   Genes: none (spontaneous)
Subsystem: Biomass and maintenance functions

1. 5-Oxoproline amidohydrolase (ATP-hydrolysing) (ir), EC 3.5.2.9
   ATP + 2 H2O + 5-Oxoproline => ADP + L-Glutamate + H+ + Phosphate  (cytosol)
   Genes: WP_083100428.1
Subsystem: Glutathione metabolism

1. Pyruvate dehydrogenase (lipoamide), EC 1.2.4.1
   H+ + Pyruvate + Lipoamide => CO2 + S-Acetyldihydrolipoamide  (cytosol)
   Genes: WP_083098152.1
2. Pyruvate dehydrogenase (dihydrolipoamide) reversible, EC 2.3.1.12
   CoA + S-Acetyldihydrolipoamide <=> Acetyl-CoA + Dihydrolipoamide  (cytosol)
Subsystem: Gluconeogenesis

1. L-Phenylalanine,tetrahydrobiopterin:oxygen oxidoreductase (4-hydroxylating) Phenylalanine, tyrosine and tryptophan biosynthesis EC:1.14.16.1
   O2 + L-Phenylalanine + Tetrahydrobiopterin => H2O + L-Tyrosine + 6,7-Dihydrobiopterin  (cytosol)
Subsystem: Homogentisate Pathway

1. Polyphosphate kinase
   ATP + Diphosphate => ADP + Inorganic triphosphate  (cytosol)
   Genes: WP_083097541.1
2. Polyphosphate kinase
   ATP + Phosphate => ADP + Diphosphate  (cytosol)
   Genes: WP_083097541.1
Subsystem: Respiration

1. Pyridoxine oxidase, EC 1.4.3.5
   O2 + Pyridoxine => Hydrogen peroxide + Pyridoxal  (cytosol)
   Genes: WP_083097648.1
Subsystem: Vitamin B6 metabolism

1. Pyridoxal oxidase, EC 1.4.3.5
   2 Hydrogen peroxide + Pyridoxamine => 2 H2O + Ammonium + 0.5 O2 + Pyridoxal  (cytosol)
   Genes: WP_083097648.1
Subsystem: Pyridoxine Metabolism

1. Serine-pyruvate aminotransferase, EC 2.6.1.51
   Pyruvate + L-Serine <=> L-Alanine + Hydroxypyruvate  (cytosol)
   Genes: WP_083101145.1
Subsystem: Alanine, aspartate and glutamate metabolism

1. Succinyl-coA reductase (NADPH), EC 1.2.1.76
   H+ + NADPH + Succinyl-CoA <=> CoA + NADP+ + Succinic semialdehyde  (cytosol)
   Genes: WP_083098199.1
Subsystem: Oxidoreduction of electron transfer metabolites

1. Succinate transport via ABC system
   ATP [cytosol] + H2O [cytosol] + Succinate [extracellular space] => ADP [cytosol] + H+ [cytosol] + Phosphate [cytosol] + Succinate [cytosol]
   Genes: WP_083097311.1
Subsystem: SUCC transport

1. Sulfite reductase (menaquinol) periplasmic
   3 Menaquinol 8 [cytosol] + 2 H+ [periplasm] + Sulfite [periplasm] => 3 Menaquinone 8 [cytosol] + 3 H2O [periplasm] + Hydrogen sulfide [periplasm]
Subsystem: Sulfur metabolism

1. Hydrogen peroxide reductase (thioredoxin), EC 1.11.1.16
   Hydrogen peroxide + Reduced thioredoxin => 2 H2O + Oxidized thioredoxin  (cytosol)
   Genes: (WP_083095770.1 and WP_083098167.1) or (WP_083096780.1 and WP_083098167.1)
Subsystem: Cofactor and Prosthetic Group Metabolism

1. Tryptophan transaminase, EC 2.6.1.27
   2-Oxoglutarate + L-Tryptophan <=> L-Glutamate + Indolepyruvate  (cytosol)
   Genes: WP_083100024.1 or WP_083100513.1 or WP_083101382.1
Subsystem: Tryptophan metabolism

1. Urease, EC 3.5.1.5
   2 H+ + H2O + Urea => CO2 + 2 Ammonium  (cytosol)
   Genes: WP_083095901.1 and WP_083095902.1 and WP_083095904.1
Subsystem: UREA CYCLE

1. Urea transport via ABC system (periplasm)
   ATP [cytosol] + H2O [cytosol] + Urea [periplasm] => ADP [cytosol] + H+ [cytosol] + Phosphate [cytosol] + Urea [cytosol]
   Genes: WP_083095905.1 and WP_083095909.1 and WP_083095910.1 and WP_083095912.1 and WP_083098613.1
Subsystem: Transport, ABC system